Shigellosis - Proteus columbae
KEGG pathway pcol05131
Organism: Proteus columbae (Prokaryotes > Bacteria > Enterobacteria > Proteus)
Derived from the reference map by orthology, which does not show that the pathway is active here.
Only part of this genome's gene assignments is listed here.
Class: Human Diseases > Infectious disease: bacterial

## Genes
  F1325_11355: FliC/FljB family flagellin [K02406]
  F1325_11360: flagellin FliC [K02406]
  F1325_11610: FliC/FljB family flagellin [K02406]
  F1325_16970: EscF/YscF/HrpA family type III secretion system needle major subunit [K03221]
  F1325_10380: type 1 fimbrial protein [K07345]
  F1325_16890: cell division protein [K13285]
  F1325_16875: IpaD\/SipD\/SspD family type III secretion system needle tip protein [K13287]
